Membrane Lipid Metabolism in Parvularcula bermudensis HTCC2503
Subsystem of EMBL GEMs Parvularcula bermudensis HTCC2503, a genome-scale metabolic model of Parvularcula bermudensis HTCC2503. It holds 53 reactions and 22 genes.
The model file names no subsystems; reactions are grouped by the subsystem or pathway that their identifiers have in BiGG, VMH, KEGG or MetaCyc, so a group may be only a fragment of its pathway.

1. Acyl-CoA dehydrogenase (butanoyl-CoA) (ACOAD1f), EC 1.3.99.3
   Butanoyl-CoA + FAD ⇌ Crotonoyl-CoA + FADH2  (cytosol)
   Genes: WP_013300585.1 or WP_013300765.1

2. 3-hydroxyacyl-CoA dehydratase (3-hydroxybutanoyl-CoA) (ECOAH1), EC 4.2.1.55
   (S)-3-Hydroxybutanoyl-CoA ⇌ Crotonoyl-CoA + H2O  (cytosol)
   Genes: WP_013300260.1 or WP_013301435.1

3. Acyl-CoA dehydrogenase (hexanoyl-CoA) (ACOAD2f), EC 1.3.99.3
   FAD + Hexanoyl-CoA (n-C6:0CoA) ⇌ FADH2 + Trans-Hex-2-enoyl-CoA  (cytosol)
   Genes: WP_013300585.1 or WP_013300765.1

4. 3-hydroxyacyl-CoA dehydratase (3-hydroxyhexanoyl-CoA) (ECOAH2), EC 4.2.1.74
   (S)-3-Hydroxyhexanoyl-CoA ⇌ H2O + Trans-Hex-2-enoyl-CoA  (cytosol)
   Genes: WP_013300260.1 or WP_013301435.1

5. Acyl-CoA dehydrogenase (octanoyl-CoA) (ACOAD3f), EC 1.3.99.3
   FAD + Octanoyl-CoA (n-C8:0CoA) ⇌ FADH2 + Trans-Oct-2-enoyl-CoA  (cytosol)
   Genes: WP_013300585.1 or WP_013300765.1

6. 3-hydroxyacyl-CoA dehydratase (3-hydroxyoctanoyl-CoA) (ECOAH3), EC 4.2.1.74
   (S)-3-Hydroxyoctanoyl-CoA ⇌ H2O + Trans-Oct-2-enoyl-CoA  (cytosol)
   Genes: WP_013300260.1 or WP_013301435.1

7. Acyl-CoA dehydrogenase (dodecanoyl-CoA) (ACOAD5f), EC 1.3.99.3
   Dodecanoyl-CoA (n-C12:0CoA) + FAD → Trans-Dodec-2-enoyl-CoA + FADH2  (cytosol)
   Genes: WP_013300585.1 or WP_013300765.1

8. 3-hydroxyacyl-CoA dehydratase (3-hydroxydodecanoyl-CoA) (ECOAH5), EC 4.2.1.74
   (S)-3-Hydroxydodecanoyl-CoA ⇌ Trans-Dodec-2-enoyl-CoA + H2O  (cytosol)
   Genes: WP_013300260.1 or WP_013301435.1

9. Acyl-CoA dehydrogenase (tetradecanoyl-CoA) (ACOAD6f), EC 1.3.99.3
   FAD + Tetradecanoyl-CoA (n-C14:0CoA) ⇌ FADH2 + Trans-Tetradec-2-enoyl-CoA  (cytosol)
   Genes: WP_013300585.1 or WP_013300765.1

10. 3-cis-2-trans-enoyl-CoA isomerase (CTECOAI6), EC 5.3.3.8
   Tetradecenoyl-CoA (n-C14:1CoA) ⇌ Trans-Tetradec-2-enoyl-CoA  (cytosol)
   Genes: WP_013300260.1 or WP_013300805.1

11. 3-hydroxyacyl-CoA dehydratase (3-hydroxytetradecanoyl-CoA) (ECOAH6), EC 4.2.1.74
   (S)-3-Hydroxytetradecanoyl-CoA ⇌ H2O + Trans-Tetradec-2-enoyl-CoA  (cytosol)
   Genes: WP_013300260.1 or WP_013301435.1

12. Acyl-CoA dehydrogenase (octadecanoyl-CoA) (ACOAD8f)
   FAD + Stearoyl-CoA (n-C18:0CoA) ⇌ FADH2 + Trans-Octadec-2-enoyl-CoA  (cytosol)
   Genes: WP_013300585.1 or WP_013300765.1

13. 3-cis-2-trans-enoyl-CoA isomerase (CTECOAI8), EC 5.3.3.8
   Octadecenoyl-CoA (n-C18:1CoA) ⇌ Trans-Octadec-2-enoyl-CoA  (cytosol)
   Genes: WP_013300260.1 or WP_013300805.1

14. 3-hydroxyacyl-CoA dehydratase (3-hydroxyoctadecanoyl-CoA) (ECOAH8), EC 4.2.1.134
   (S)-3-Hydroxyoctadecanoyl-CoA ⇌ H2O + Trans-Octadec-2-enoyl-CoA  (cytosol)
   Genes: WP_013300260.1

15. 3-cis-2-trans-enoyl-CoA isomerase (CTECOAI7), EC 5.3.3.8
   Hexadecenoyl-CoA (n-C16:1CoA) ⇌ Trans-Hexadec-2-enoyl-CoA  (cytosol)
   Genes: WP_013300260.1 or WP_013300805.1

16. Acyl-CoA dehydrogenase (hexadecanoyl-CoA) (ACOAD7f), EC 1.3.99.3
   FAD + Palmitoyl-CoA (n-C16:0CoA) ⇌ FADH2 + Trans-Hexadec-2-enoyl-CoA  (cytosol)
   Genes: WP_013300585.1 or WP_013300765.1

17. 3-hydroxyacyl-CoA dehydratase (3-hydroxyhexadecanoyl-CoA) (ECOAH7), EC 4.2.1.74
   (S)-3-Hydroxyhexadecanoyl-CoA ⇌ H2O + Trans-Hexadec-2-enoyl-CoA  (cytosol)
   Genes: WP_013300260.1 or WP_013301435.1

18. Acetyl-CoA C-acetyltransferase (ACACT1r), EC 2.3.1.9
   2 Acetyl-CoA ⇌ Acetoacetyl-CoA + CoA  (cytosol)
   Genes: WP_013299367.1 or WP_013299461.1 or WP_013300452.1

19. 3-hydroxyacyl-CoA dehydrogenase (acetoacetyl-CoA) (HACD1), EC 1.1.1.35
   Acetoacetyl-CoA + H+ + NADH ⇌ (S)-3-Hydroxybutanoyl-CoA + NAD+  (cytosol)
   Genes: WP_013300098.1

20. 3-hydroxyacyl-CoA dehydrogenase (acetoacetyl-CoA) (HACD1i), EC 1.1.1.35
   (S)-3-Hydroxybutanoyl-CoA + NAD+ → Acetoacetyl-CoA + H+ + NADH  (cytosol)
   Genes: WP_013300805.1

21. Acetyl-CoA C-acyltransferase (butanoyl-CoA) (r) (ACACT2r), EC 2.3.1.9
   Acetyl-CoA + Butanoyl-CoA ⇌ 3-Oxohexanoyl-CoA + CoA  (cytosol)
   Genes: WP_013300452.1

22. 3-hydroxyacyl-CoA dehydrogenase (3-oxohexanoyl-CoA) (HACD2), EC 1.1.1.35
   3-Oxohexanoyl-CoA + H+ + NADH ⇌ (S)-3-Hydroxyhexanoyl-CoA + NAD+  (cytosol)
   Genes: WP_013300098.1

23. 3-hydroxyacyl-CoA dehydrogenase (3-oxohexanoyl-CoA) (HACD2i), EC 1.1.1.35
   (S)-3-Hydroxyhexanoyl-CoA + NAD+ → 3-Oxohexanoyl-CoA + H+ + NADH  (cytosol)
   Genes: WP_013300805.1

24. Acetyl-CoA C-acyltransferase (hexanoyl-CoA) (r) (ACACT3r), EC 2.3.1.9
   Acetyl-CoA + Hexanoyl-CoA (n-C6:0CoA) ⇌ 3-Oxooctanoyl-CoA + CoA  (cytosol)
   Genes: WP_013300452.1

25. 3-hydroxyacyl-CoA dehydrogenase (3-oxooctanoyl-CoA) (HACD3), EC 1.1.1.35
   3-Oxooctanoyl-CoA + H+ + NADH ⇌ (S)-3-Hydroxyoctanoyl-CoA + NAD+  (cytosol)
   Genes: WP_013300098.1

26. 3-hydroxyacyl-CoA dehydrogenase (3-oxooctanoyl-CoA) (HACD3i), EC 1.1.1.35
   (S)-3-Hydroxyoctanoyl-CoA + NAD+ → 3-Oxooctanoyl-CoA + H+ + NADH  (cytosol)
   Genes: WP_013300805.1

27. Acetyl-CoA C-acyltransferase (octanoyl-CoA) (r) (ACACT4r), EC 2.3.1.9
   Acetyl-CoA + Octanoyl-CoA (n-C8:0CoA) ⇌ 3-Oxodecanoyl-CoA + CoA  (cytosol)
   Genes: WP_013300452.1

28. 3-hydroxyacyl-CoA dehydrogenase (3-oxodecanoyl-CoA) (HACD4), EC 1.1.1.35
   3-Oxodecanoyl-CoA + H+ + NADH ⇌ (S)-3-Hydroxydecanoyl-CoA + NAD+  (cytosol)
   Genes: WP_013300098.1

29. 3-hydroxyacyl-CoA dehydratase (3-hydroxydecanoyl-CoA) (ECOAH4), EC 4.2.1.74
   (S)-3-Hydroxydecanoyl-CoA ⇌ Trans-Dec-2-enoyl-CoA + H2O  (cytosol)
   Genes: WP_013300260.1 or WP_013301435.1

30. Acyl-CoA dehydrogenase (decanoyl-CoA) (ACOAD4f), EC 1.3.99.3
   Decanoyl-CoA (n-C10:0CoA) + FAD ⇌ Trans-Dec-2-enoyl-CoA + FADH2  (cytosol)
   Genes: WP_013300585.1 or WP_013300765.1

31. 3-hydroxyacyl-CoA dehydrogenase (3-oxodecanoyl-CoA) (HACD4i), EC 1.1.1.35
   (S)-3-Hydroxydecanoyl-CoA + NAD+ → 3-Oxodecanoyl-CoA + H+ + NADH  (cytosol)
   Genes: WP_013300805.1

32. Acetyl-CoA C-acyltransferase (decanoyl-CoA) (r) (ACACT5r), EC 2.3.1.9
   3-Oxododecanoyl-CoA + CoA → Acetyl-CoA + Decanoyl-CoA (n-C10:0CoA)  (cytosol)
   Genes: WP_013300452.1

33. Acetyl-CoA C-acyltransferase (dodecanoyl-CoA) (r) (ACACT6r), EC 2.3.1.9
   Acetyl-CoA + Dodecanoyl-CoA (n-C12:0CoA) ⇌ 3-Oxotetradecanoyl-CoA + CoA  (cytosol)
   Genes: WP_013300452.1

34. 3-hydroxyacyl-CoA dehydrogenase (3-oxotetradecanoyl-CoA) (HACD6), EC 1.1.1.35
   3-Oxotetradecanoyl-CoA + H+ + NADH ⇌ (S)-3-Hydroxytetradecanoyl-CoA + NAD+  (cytosol)
   Genes: WP_013300098.1

35. 3-hydroxyacyl-CoA dehydrogenase (3-oxotetradecanoyl-CoA) (HACD6i), EC 1.1.1.35
   (S)-3-Hydroxytetradecanoyl-CoA + NAD+ → 3-Oxotetradecanoyl-CoA + H+ + NADH  (cytosol)
   Genes: WP_013300805.1

36. Acetyl-CoA C-acyltransferase (tetradecanoyl-CoA) (r) (ACACT7r), EC 2.3.1.9
   Acetyl-CoA + Tetradecanoyl-CoA (n-C14:0CoA) ⇌ 3-Oxohexadecanoyl-CoA + CoA  (cytosol)
   Genes: WP_013300452.1

37. 3-hydroxyacyl-CoA dehydrogenase (3-oxohexadecanoyl-CoA) (HACD7), EC 1.1.1.35
   3-Oxohexadecanoyl-CoA + H+ + NADH ⇌ (S)-3-Hydroxyhexadecanoyl-CoA + NAD+  (cytosol)
   Genes: WP_013300098.1

38. 3-hydroxyacyl-CoA dehydrogenase (3-oxohexadecanoyl-CoA) (HACD7i), EC 1.1.1.35
   (S)-3-Hydroxyhexadecanoyl-CoA + NAD+ → 3-Oxohexadecanoyl-CoA + H+ + NADH  (cytosol)
   Genes: WP_013300805.1

39. Acetyl-CoA acyltransferase (hexadecanoyl-CoA), (r) (ACACT8r)
   3-Oxooctadecanoyl-CoA + CoA ⇌ Acetyl-CoA + Palmitoyl-CoA (n-C16:0CoA)  (cytosol)
   Genes: WP_013300452.1

40. Acetyl-CoA carboxylase (ACCOAC), EC 6.4.1.2
   Acetyl-CoA + ATP + Bicarbonate → ADP + H+ + Malonyl-CoA + Phosphate  (cytosol)
   Genes: WP_013299965.1 and WP_013300946.1 and WP_013300978.1 and WP_013300979.1

41. Malonyl-CoA-ACP transacylase (MCOATA), EC 2.3.1.86
   Acyl carrier protein + Malonyl-CoA ⇌ CoA + Malonyl-[acyl-carrier protein]  (cytosol)
   Genes: WP_013301272.1 or (WP_013301270.1 and WP_013301272.1)

42. Fatty acid biosynthesis (n-C12:0) (C120SN)
   Acetoacetyl-ACP + 14 H+ + 4 Malonyl-[acyl-carrier protein] + 10 NADPH → 4 Acyl carrier protein + 4 CO2 + Dodecanoyl-ACP (n-C12:0ACP) + 5 H2O + 10 NADP+  (cytosol)
   Genes: (WP_013299802.1 and WP_013299803.1 and WP_013299805.1 and WP_013301271.1) or (WP_013299802.1 and WP_013299805.1 and WP_013301271.1 and WP_041535615.1)

43. Acetyl-CoA ACP transacylase (ACOATA), EC 2.3.1.86
   Acyl carrier protein + Acetyl-CoA ⇌ Acetyl-ACP + CoA  (cytosol)
   Genes: WP_013299317.1 or WP_013299559.1 or WP_013299803.1 or WP_041535615.1 or (WP_013299559.1 and WP_013301270.1)

44. Beta-ketoacyl-ACP synthase (KAS14), EC 2.3.1.86
   Acetyl-ACP + H+ + Malonyl-[acyl-carrier protein] → Acyl carrier protein + Acetoacetyl-ACP + CO2  (cytosol)
   Genes: WP_013299317.1 or WP_013299559.1 or WP_013299803.1 or WP_041535615.1

45. Fatty acid biosynthesis (n-C14:0) (C140SN)
   Acetoacetyl-ACP + 17 H+ + 5 Malonyl-[acyl-carrier protein] + 12 NADPH → 5 Acyl carrier protein + 5 CO2 + 6 H2O + Myristoyl-ACP (n-C14:0ACP) + 12 NADP+  (cytosol)
   Genes: (WP_013299802.1 and WP_013299803.1 and WP_013299805.1 and WP_013301271.1) or (WP_013299802.1 and WP_013299805.1 and WP_013301271.1 and WP_041535615.1)

46. Fatty acid biosynthesis (n-C16:0) (C160SN)
   Acetoacetyl-ACP + 20 H+ + 6 Malonyl-[acyl-carrier protein] + 14 NADPH → 6 Acyl carrier protein + 6 CO2 + 7 H2O + 14 NADP+ + Palmitoyl-ACP (n-C16:0ACP)  (cytosol)
   Genes: (WP_013299802.1 and WP_013299803.1 and WP_013299805.1 and WP_013301271.1) or (WP_013299802.1 and WP_013299805.1 and WP_013301271.1 and WP_041535615.1)

47. 3-hydroxy-myristoyl-ACP synthesis (KAS16)
   Dodecanoyl-ACP (n-C12:0ACP) + 2 H+ + Malonyl-[acyl-carrier protein] + NADPH → (R)-3-Hydroxytetradecanoyl-[acyl-carrier protein] + Acyl carrier protein + CO2 + NADP+  (cytosol)
   Genes: (WP_013299803.1 and WP_013301271.1) or (WP_013301271.1 and WP_041535615.1)

48. Beta-ketoacyl-ACP synthase (2) (KAS15), EC 2.3.1.180
   Acetyl-CoA + H+ + Malonyl-[acyl-carrier protein] → Acetoacetyl-ACP + CO2 + CoA  (cytosol)
   Genes: WP_013299317.1 or WP_013299559.1 or WP_041535615.1

49. Malonyl-ACP decarboxylase (MACPD), EC 4.1.1.87
   H+ + Malonyl-[acyl-carrier protein] → Acetyl-ACP + CO2  (cytosol)
   Genes: WP_013299317.1 or WP_013299559.1 or WP_013299803.1 or WP_041535615.1

50. 3-hydroxyacyl-CoA dehydrogenase (3-oxododecanoyl-CoA) (HACD5), EC 1.1.1.35
   3-Oxododecanoyl-CoA + H+ + NADH ⇌ (S)-3-Hydroxydodecanoyl-CoA + NAD+  (cytosol)
   Genes: WP_013300098.1

51. 3-hydroxyacyl-CoA dehydrogenase (3-oxododecanoyl-CoA) (HACD5i), EC 1.1.1.35
   (S)-3-Hydroxydodecanoyl-CoA + NAD+ → 3-Oxododecanoyl-CoA + H+ + NADH  (cytosol)
   Genes: WP_013300805.1

52. 3-hydroxyacyl-CoA dehydrogenase (3-oxooctadecanoyl-CoA), peroxisomal (HACD8), EC 1.1.1.35
   3-Oxooctadecanoyl-CoA + H+ + NADH ⇌ (S)-3-Hydroxyoctadecanoyl-CoA + NAD+  (cytosol)
   Genes: WP_013300098.1

53. 3-hydroxyacyl-CoA dehydrogenase (3-oxooctadecanoyl-CoA) (HACD8i), EC 1.1.1.35
   (S)-3-Hydroxyoctadecanoyl-CoA + NAD+ → 3-Oxooctadecanoyl-CoA + H+ + NADH  (cytosol)
   Genes: WP_013300805.1

Genes: WP_013299367.1, WP_013299461.1, WP_013300452.1, WP_013299965.1, WP_013300946.1, WP_013300978.1, WP_013300979.1, WP_013300585.1, WP_013300765.1, WP_013299317.1, WP_013299559.1, WP_013299803.1, WP_041535615.1, WP_013301270.1, WP_013299802.1, WP_013299805.1, WP_013301271.1, WP_013300260.1, WP_013300805.1, WP_013301435.1, WP_013300098.1, WP_013301272.1